Organism: Microbispora bryophytorum. Proteins placed by automatic annotation (unreviewed entries).

Sub-pathway: 5-aminolevulinate from L-glutamyl-tRNA(Glu)
Step 1 of 2: glutamyl-tRNA reductase (EC 1.2.1.70). Genes: hemA (GCM10011574_03000, A0A8H9L910)
  (S)-4-amino-5-oxopentanoate + tRNA(Glu) + NADP(+) = L-glutamyl-tRNA(Glu) + NADPH + H(+) [RHEA:12344]
Step 2 of 2: glutamate-1-semialdehyde 2,1-aminomutase (EC 5.4.3.8). Genes: hemL (GCM10011574_02950, A0A8H9GTM3)
  (S)-4-amino-5-oxopentanoate = 5-aminolevulinate [RHEA:14265]

Sub-pathway: coproporphyrinogen-III from 5-aminolevulinate
Step 1 of 4: porphobilinogen synthase (EC 4.2.1.24). Genes: hemB (GCM10011574_02970, A0A8H9LAZ1)
  2 5-aminolevulinate = porphobilinogen + 2 H2O + H(+) [RHEA:24064]
Step 4 of 4: uroporphyrinogen decarboxylase (EC 4.1.1.37). Genes: hemE (GCM10011574_47130, A0A8H9H1M7)
  uroporphyrinogen III + 4 H(+) = coproporphyrinogen III + 4 CO2 [RHEA:19865]

Pathway: protoporphyrin-IX biosynthesis (porphyrin-containing compound metabolism) in Microbispora bryophytorum.
